Organism: Spirodela polyrhiza
Source: MapMan bin assignment (PLAZA 5.0)

Genes assigned to this bin (1):
- Spipo3G0077100

MapMan bin: Vesicle trafficking > post-Golgi trafficking > clathrin coated vesicle (CCV) machinery > AP-3 cargo adaptor complex > medium subunit mu (AP3M)
Identifier: 22.3.1.4.3
Parent bin: Vesicle trafficking > post-Golgi trafficking > clathrin coated vesicle (CCV) machinery > AP-3 cargo adaptor complex
